Organism: Methanosarcina barkeri MS. Proteins placed by automatic annotation (unreviewed entries).

Sub-pathway: AMP from ADP
Step 1 of 1: adenylate kinase (EC 2.7.4.3). Genes: adk (MSBRM_2589, A0A0E3QXQ1)
  AMP + ATP = 2 ADP [RHEA:12973]

Pathway: AMP biosynthesis via salvage pathway (purine metabolism) in Methanosarcina barkeri MS.
